Organism: Moraxella cuniculi DSM 21768. Proteins placed by automatic annotation (unreviewed entries).

Sub-pathway: chorismate from D-erythrose 4-phosphate and phosphoenolpyruvate
Step 1 of 7: 3-deoxy-7-phosphoheptulonate synthase (EC 2.5.1.54). Genes: SAMN02745664_10528 (A0A1N7EH28)
  D-erythrose 4-phosphate + phosphoenolpyruvate + H2O = 7-phospho-2-dehydro-3-deoxy-D-arabino-heptonate + phosphate [RHEA:14717]
Step 2 of 7: 3-dehydroquinate synthase (EC 4.2.3.4). Genes: aroB (SAMN02745664_103144, A0A1N7E7G4)
  7-phospho-2-dehydro-3-deoxy-D-arabino-heptonate = 3-dehydroquinate + phosphate [RHEA:21968]
Step 3 of 7: 3-dehydroquinate dehydratase (EC 4.2.1.10). Genes: aroQ (SAMN02745664_10824, A0A1N7EX64)
  3-dehydroquinate = 3-dehydroshikimate + H2O [RHEA:21096]
Step 4 of 7: shikimate dehydrogenase (NADP(+)) (EC 1.1.1.25). Genes: aroE (SAMN02745664_10381, A0A1N7E4X6)
  shikimate + NADP(+) = 3-dehydroshikimate + NADPH + H(+) [RHEA:17737]
Step 5 of 7: shikimate kinase (EC 2.7.1.71). Genes: aroK (SAMN02745664_103145, A0A1N7E7H4)
  shikimate + ATP = 3-phosphoshikimate + ADP + H(+) [RHEA:13121]
Step 6 of 7: 3-phosphoshikimate 1-carboxyvinyltransferase (EC 2.5.1.19). Genes: aroA (SAMN02745664_10539, A0A1N7EI52)
  3-phosphoshikimate + phosphoenolpyruvate = 5-O-(1-carboxyvinyl)-3-phosphoshikimate + phosphate [RHEA:21256]
Step 7 of 7: chorismate synthase (EC 4.2.3.5). Genes: aroC (SAMN02745664_10522, A0A1N7EH15)
  5-O-(1-carboxyvinyl)-3-phosphoshikimate = chorismate + phosphate [RHEA:21020]

Pathway: chorismate biosynthesis (metabolic intermediate biosynthesis) in Moraxella cuniculi DSM 21768.
